Pathway: Purine metabolism - Corynebacterium sanguinis
KEGG pathway csan00230
Organism: Corynebacterium sanguinis (Prokaryotes > Bacteria > Actinomycetota > Corynebacterium)
Derived from the reference map by orthology, which does not show that the pathway is active here.
Class: Metabolism > Nucleotide metabolism

De novo purine biosynthesis, PRPP + glutamine => IMP (module M00048, complete in this genome)
Step 1: 5-Phospho-alpha-D-ribose 1-diphosphate + L-Glutamine => 5-Phosphoribosylamine. 5-Phosphoribosylamine + Diphosphate + L-Glutamate <=> L-Glutamine + 5-Phospho-alpha-D-ribose 1-diphosphate + H2O (R01072, EC 2.4.2.14). Catalysed by amidophosphoribosyltransferase: E3227_05790.
Step 2: 5-Phosphoribosylamine => 5'-Phosphoribosylglycinamide. ATP + 5-Phosphoribosylamine + Glycine <=> ADP + Orthophosphate + 5'-Phosphoribosylglycinamide (R04144, EC 6.3.4.13). Catalysed by phosphoribosylamine---glycine ligase: purD (E3227_05725).
Step 3: 5'-Phosphoribosylglycinamide => 5'-Phosphoribosyl-N-formylglycinamide. 10-Formyltetrahydrofolate + 5'-Phosphoribosylglycinamide <=> Tetrahydrofolate + 5'-Phosphoribosyl-N-formylglycinamide (R04325, EC 2.1.2.2). Catalysed by phosphoribosylglycinamide formyltransferase 1: E3227_00660. Alternatively: Formate + ATP + 5'-Phosphoribosylglycinamide <=> ADP + Orthophosphate + 5'-Phosphoribosyl-N-formylglycinamide (R06974, EC 6.3.1.21). Catalysed by phosphoribosylglycinamide formyltransferase 2: E3227_05285.
Step 4: 5'-Phosphoribosyl-N-formylglycinamide => 2-(Formamido)-N1-(5'-phosphoribosyl)acetamidine. ATP + 5'-Phosphoribosyl-N-formylglycinamide + L-Glutamine + H2O <=> ADP + Orthophosphate + 2-(Formamido)-N1-(5'-phosphoribosyl)acetamidine + L-Glutamate (R04463, EC 6.3.5.3). Catalysed by phosphoribosylformylglycinamidine synthase subunit PurS: purS (E3227_05765); phosphoribosylformylglycinamidine synthase subunit PurQ / glutaminase: purQ (E3227_05770); phosphoribosylformylglycinamidine synthase subunit PurL: purL (E3227_05775).
Step 5: 2-(Formamido)-N1-(5'-phosphoribosyl)acetamidine => Aminoimidazole ribotide. ATP + 2-(Formamido)-N1-(5'-phosphoribosyl)acetamidine <=> ADP + Orthophosphate + Aminoimidazole ribotide (R04208, EC 6.3.3.1). Catalysed by phosphoribosylformylglycinamidine cyclo-ligase: E3227_05795.
Step 6: Aminoimidazole ribotide => 5-Carboxyamino-1-(5-phospho-D-ribosyl)imidazole. ATP + Aminoimidazole ribotide + HCO3- <=> ADP + Orthophosphate + 5-Carboxyamino-1-(5-phospho-D-ribosyl)imidazole (R07404, EC 6.3.4.18). Catalysed by 5-(carboxyamino)imidazole ribonucleotide synthase: E3227_01605.
Step 7: 5-Carboxyamino-1-(5-phospho-D-ribosyl)imidazole <=> 1-(5-Phospho-D-ribosyl)-5-amino-4-imidazolecarboxylate (R07405, EC 5.4.99.18). Catalysed by 5-(carboxyamino)imidazole ribonucleotide mutase: purE (E3227_01600).
Step 8: 1-(5-Phospho-D-ribosyl)-5-amino-4-imidazolecarboxylate <=> 1-(5'-Phosphoribosyl)-5-amino-4-(N-succinocarboxamide)-imidazole. ATP + 1-(5-Phospho-D-ribosyl)-5-amino-4-imidazolecarboxylate + L-Aspartate <=> ADP + Orthophosphate + 1-(5'-Phosphoribosyl)-5-amino-4-(N-succinocarboxamide)-imidazole (R04591, EC 6.3.2.6). Catalysed by phosphoribosylaminoimidazole-succinocarboxamide synthase: E3227_05745.
Step 9: 1-(5'-Phosphoribosyl)-5-amino-4-(N-succinocarboxamide)-imidazole <=> 1-(5'-Phosphoribosyl)-5-amino-4-imidazolecarboxamide. 1-(5'-Phosphoribosyl)-5-amino-4-(N-succinocarboxamide)-imidazole <=> Fumarate + 1-(5'-Phosphoribosyl)-5-amino-4-imidazolecarboxamide (R04559, EC 4.3.2.2). Catalysed by adenylosuccinate lyase: E3227_05735.
Step 10: 1-(5'-Phosphoribosyl)-5-amino-4-imidazolecarboxamide => 1-(5'-Phosphoribosyl)-5-formamido-4-imidazolecarboxamide. 10-Formyltetrahydrofolate + 1-(5'-Phosphoribosyl)-5-amino-4-imidazolecarboxamide <=> Tetrahydrofolate + 1-(5'-Phosphoribosyl)-5-formamido-4-imidazolecarboxamide (R04560, EC 2.1.2.3). Catalysed by phosphoribosylaminoimidazolecarboxamide formyltransferase / IMP cyclohydrolase: purH (E3227_00655).
Step 11: 1-(5'-Phosphoribosyl)-5-formamido-4-imidazolecarboxamide <=> IMP. IMP + H2O <=> 1-(5'-Phosphoribosyl)-5-formamido-4-imidazolecarboxamide (R01127, EC 3.5.4.10). Catalysed by phosphoribosylaminoimidazolecarboxamide formyltransferase / IMP cyclohydrolase: purH.

Guanine ribonucleotide biosynthesis, IMP => GDP,GTP (module M00050, complete in this genome)
Step 1: IMP => Xanthosine 5'-phosphate. IMP + NAD+ + H2O <=> Xanthosine 5'-phosphate + NADH + H+ (R01130, EC 1.1.1.205). Catalysed by IMP dehydrogenase: E3227_02060, guaB (E3227_02065).
Step 2: Xanthosine 5'-phosphate => GMP. ATP + Xanthosine 5'-phosphate + Ammonia <=> AMP + Diphosphate + GMP (R01230, EC 6.3.5.2). Catalysed by GMP synthase (glutamine-hydrolysing): guaA (E3227_02055), E3227_09185, E3227_09210. Alternatively: ATP + Xanthosine 5'-phosphate + L-Glutamine + H2O <=> AMP + Diphosphate + GMP + L-Glutamate (R01231, EC 6.3.5.2). Catalysed by GMP synthase (glutamine-hydrolysing): guaA, E3227_09185, E3227_09210.
Step 3: GMP <=> GDP. ATP + GMP <=> ADP + GDP (R00332, EC 2.7.4.8). Catalysed by guanylate kinase: E3227_08965.
Step 4: GDP <=> GTP. ATP + GDP <=> ADP + GTP (R00330, EC 2.7.4.6). Catalysed by nucleoside-diphosphate kinase: E3227_06570.

Adenine ribonucleotide biosynthesis, IMP => ADP,ATP (module M00049, complete in this genome)
Step 1: IMP => N6-(1,2-Dicarboxyethyl)-AMP. GTP + IMP + L-Aspartate <=> GDP + Orthophosphate + N6-(1,2-Dicarboxyethyl)-AMP (R01135, EC 6.3.4.4). Catalysed by adenylosuccinate synthase: E3227_05280.
Step 2: N6-(1,2-Dicarboxyethyl)-AMP => AMP. N6-(1,2-Dicarboxyethyl)-AMP <=> Fumarate + AMP (R01083, EC 4.3.2.2). Catalysed by adenylosuccinate lyase: E3227_05735.
Step 3: AMP <=> ADP. ATP + AMP <=> 2 ADP (R00127, EC 2.7.4.3). Catalysed by adenylate kinase: E3227_02265.
Step 4: ADP <=> ATP. ATP + NDP <=> ADP + Nucleoside triphosphate (R00331, EC 2.7.4.6). Catalysed by nucleoside-diphosphate kinase: E3227_06570.

Deoxyribonucleotide biosynthesis, ADP/GDP/CDP/UDP => dATP/dGTP/dCTP/dUTP (module M00053, complete in this genome)
Step 1: ADP => dADP. dADP + Thioredoxin disulfide + H2O <=> Thioredoxin + ADP (R02017, EC 1.17.4.1). Catalysed by ribonucleoside-diphosphate reductase alpha chain: nrdE (E3227_06110); ribonucleoside-diphosphate reductase beta chain: nrdF (E3227_06120).
Step 2: dADP <=> dATP. ATP + dADP <=> ADP + dATP (R01137, EC 2.7.4.6). Catalysed by nucleoside-diphosphate kinase: E3227_06570.
Step 3: New starting compound: GDP => dGDP. dGDP + Thioredoxin disulfide + H2O <=> GDP + Thioredoxin (R02019, EC 1.17.4.1). Catalysed by ribonucleoside-diphosphate reductase alpha chain: nrdE; ribonucleoside-diphosphate reductase beta chain: nrdF.
Step 4: dGDP <=> dGTP. ATP + dGDP <=> ADP + dGTP (R01857, EC 2.7.4.6). Catalysed by nucleoside-diphosphate kinase: E3227_06570.
Step 5: New starting compound: CDP => dCDP. dCDP + Thioredoxin disulfide + H2O <=> Thioredoxin + CDP (R02024, EC 1.17.4.1). Catalysed by ribonucleoside-diphosphate reductase alpha chain: nrdE; ribonucleoside-diphosphate reductase beta chain: nrdF.
Step 6: dCDP => dCTP. ATP + dCDP <=> ADP + dCTP (R02326, EC 2.7.4.6). Catalysed by nucleoside-diphosphate kinase: E3227_06570.
Step 7: New starting compound: UDP => dUDP. dUDP + Thioredoxin disulfide + H2O <=> Thioredoxin + UDP (R02018, EC 1.17.4.1). Catalysed by ribonucleoside-diphosphate reductase alpha chain: nrdE; ribonucleoside-diphosphate reductase beta chain: nrdF.
Step 8: dUDP => dUTP. ATP + dUDP <=> ADP + dUTP (R02331, EC 2.7.4.6). Catalysed by nucleoside-diphosphate kinase: E3227_06570.

Adenine ribonucleotide degradation, AMP => Urate (module M00958, partly present)
Step 1: AMP => IMP. Reaction R00181. No gene is listed for this step.
Step 2: IMP => Inosine. IMP + H2O <=> Inosine + Orthophosphate (R01126, EC 3.1.3.5). Catalysed by 5'-nucleotidase: E3227_10920.
Step 3: From the substrate of step 1: AMP => Adenosine. AMP + H2O <=> Adenosine + Orthophosphate (R00183, EC 3.1.3.5). Catalysed by 5'-nucleotidase: E3227_10920.
Step 4: Adenosine => Inosine. Adenosine + H2O <=> Inosine + Ammonia (R01560, EC 3.5.4.4). Catalysed by purine-nucleoside/S-methyl-5'-thioadenosine phosphorylase / adenosine deaminase: pgeF (E3227_07600).
Step 5: Inosine <=> Hypoxanthine. Inosine + Orthophosphate <=> Hypoxanthine + alpha-D-Ribose 1-phosphate (R01863, EC 2.4.2.1). Catalysed by purine-nucleoside/S-methyl-5'-thioadenosine phosphorylase / adenosine deaminase: pgeF.
Step 6: Hypoxanthine => Xanthine. Reaction R01768 or R01769. No gene is listed for this step.
Step 7: Xanthine => Urate. Reaction R02103 or R02107. No gene is listed for this step.

Guanine ribonucleotide degradation, GMP => Urate (module M00959, partly present)
Step 1: GMP => Guanosine. GMP + H2O <=> Guanosine + Orthophosphate (R01227, EC 3.1.3.5). Catalysed by 5'-nucleotidase: E3227_10920.
Step 2: Guanosine <=> Guanine. Guanosine + Orthophosphate <=> Guanine + alpha-D-Ribose 1-phosphate (R02147, EC 2.4.2.1). Catalysed by purine-nucleoside/S-methyl-5'-thioadenosine phosphorylase / adenosine deaminase: pgeF.
Step 3: Guanine => Xanthine. Guanine + H2O <=> Xanthine + Ammonia (R01676, EC 3.5.4.3). Catalysed by guanine deaminase: E3227_07920.
Step 4: Xanthine => Urate. Reaction R02103 or R02107. No gene is listed for this step.

Further reactions
* D-Ribose 5-phosphate => 5-Phospho-alpha-D-ribose 1-diphosphate. ATP + D-Ribose 5-phosphate <=> AMP + 5-Phospho-alpha-D-ribose 1-diphosphate (R01049, EC 2.7.6.1). Catalysed by ribose-phosphate pyrophosphokinase: E3227_00315.
* 1-(5'-Phosphoribosyl)-5-amino-4-imidazolecarboxamide <=> 5-Amino-4-imidazolecarboxyamide. 1-(5'-Phosphoribosyl)-5-amino-4-imidazolecarboxamide + Diphosphate <=> 5-Amino-4-imidazolecarboxyamide + 5-Phospho-alpha-D-ribose 1-diphosphate (R04378, EC 2.4.2.7). Catalysed by adenine phosphoribosyltransferase: E3227_08765.
* AMP => Adenine. AMP + H2O <=> Adenine + D-Ribose 5-phosphate (R00182, EC 3.2.2.4). Catalysed by AMP nucleosidase: amn (E3227_03745).
* Hypoxanthine => IMP. IMP + Diphosphate <=> Hypoxanthine + 5-Phospho-alpha-D-ribose 1-diphosphate (R01132, EC 2.4.2.8). Catalysed by hypoxanthine phosphoribosyltransferase: hpt (E3227_05490).
* dAMP <=> dADP. ATP + dAMP <=> ADP + dADP (R01547, EC 2.7.4.3). Catalysed by adenylate kinase: E3227_02265.
* dAMP <=> Deoxyadenosine. dAMP + H2O <=> Deoxyadenosine + Orthophosphate (R02088, EC 3.1.3.5). Catalysed by 5'-nucleotidase: E3227_10920.
* AMP <=> Adenine. AMP + Diphosphate <=> Adenine + 5-Phospho-alpha-D-ribose 1-diphosphate (R00190, EC 2.4.2.7). Catalysed by adenine phosphoribosyltransferase: E3227_08765.
* Inosine => Hypoxanthine. Inosine + H2O <=> Hypoxanthine + D-Ribose (R01770, EC 3.2.2.1). Catalysed by purine nucleosidase: E3227_10650.
* Adenosine => Adenine. Adenosine + H2O <=> Adenine + D-Ribose (R01245, EC 3.2.2.1). Catalysed by purine nucleosidase: E3227_10650.
* Adenosine <=> Adenine. Adenosine + Orthophosphate <=> Adenine + alpha-D-Ribose 1-phosphate (R01561, EC 2.4.2.1). Catalysed by purine-nucleoside/S-methyl-5'-thioadenosine phosphorylase / adenosine deaminase: pgeF.
* Xanthine => Xanthosine 5'-phosphate. Xanthosine 5'-phosphate + Diphosphate <=> Xanthine + 5-Phospho-alpha-D-ribose 1-diphosphate (R02142, EC 2.4.2.8). Catalysed by hypoxanthine phosphoribosyltransferase: hpt.
* Xanthosine 5'-phosphate => Xanthosine. Xanthosine 5'-phosphate + H2O <=> Xanthosine + Orthophosphate (R02719, EC 3.1.3.5). Catalysed by 5'-nucleotidase: E3227_10920.
* Xanthosine => Xanthine. Xanthosine + H2O <=> Xanthine + D-Ribose (R02143, EC 3.2.2.1). Catalysed by purine nucleosidase: E3227_10650.
* Urea => HCO3- + Ammonia. Urea + 2 H2O <=> HCO3- + 2 Ammonia (R13420, EC 3.5.1.5). Catalysed by urease subunit alpha: ureC (E3227_07870); urease subunit beta: E3227_07865; urease subunit gamma: E3227_07860.
* ATP => 3',5'-Cyclic AMP. ATP <=> 3',5'-Cyclic AMP + Diphosphate (R00089, EC 4.6.1.1). Catalysed by adenylate cyclase: E3227_03155.
* Guanosine => Guanine. Guanosine + H2O <=> Guanine + D-Ribose (R01677, EC 3.2.2.1). Catalysed by purine nucleosidase: E3227_10650.
* Guanine => GMP. GMP + Diphosphate <=> Guanine + 5-Phospho-alpha-D-ribose 1-diphosphate (R01229, EC 2.4.2.8). Catalysed by hypoxanthine phosphoribosyltransferase: hpt.
* dGTP => dGMP. dGTP + H2O <=> dGMP + Diphosphate (R01855, EC 3.6.1.-). Catalysed by XTP/dITP diphosphohydrolase: rdgB (E3227_06190).
* dGMP <=> Deoxyguanosine. dGMP + H2O <=> Deoxyguanosine + Orthophosphate (R01968, EC 3.1.3.5). Catalysed by 5'-nucleotidase: E3227_10920.
* dGMP <=> dGDP. ATP + dGMP <=> ADP + dGDP (R02090, EC 2.7.4.8). Catalysed by guanylate kinase: E3227_08965.
* N6-Succino-2-amino-2'-deoxyadenylate => dZMP. N6-Succino-2-amino-2'-deoxyadenylate <=> dZMP + Fumarate (R12851, EC 4.3.2.2). Catalysed by adenylosuccinate lyase: E3227_05735.
* dZMP => dZDP. dZMP + ATP <=> dZDP + ADP (R12852, EC 2.7.4.8). Catalysed by guanylate kinase: E3227_08965.
* dZDP => dZTP. dZDP + ATP <=> dZTP + ADP (R12853, EC 2.7.4.6). Catalysed by nucleoside-diphosphate kinase: E3227_06570.
* dGTP => Deoxyguanosine. dGTP + H2O <=> Deoxyguanosine + Triphosphate (R01856, EC 3.1.5.1). Catalysed by dGTPase: E3227_07030.
* GTP => Guanosine 3'-diphosphate 5'-triphosphate. ATP + GTP <=> AMP + Guanosine 3'-diphosphate 5'-triphosphate (R00429, EC 2.7.6.5). Catalysed by GTP diphosphokinase / guanosine-3',5'-bis(diphosphate) 3'-diphosphatase: E3227_08770.
* Guanosine 3'-diphosphate 5'-triphosphate <=> Guanosine 3',5'-bis(diphosphate). Guanosine 3'-diphosphate 5'-triphosphate + H2O <=> Guanosine 3',5'-bis(diphosphate) + Orthophosphate (R03409, EC 3.6.1.11, 3.6.1.40). Catalysed by exopolyphosphatase / guanosine-5'-triphosphate,3'-diphosphate pyrophosphatase: E3227_02825, E3227_07090.
* Guanosine 3',5'-bis(diphosphate) <=> GDP. Guanosine 3',5'-bis(diphosphate) + H2O <=> GDP + Diphosphate (R00336, EC 3.1.7.2). Catalysed by GTP diphosphokinase / guanosine-3',5'-bis(diphosphate) 3'-diphosphatase: E3227_08770.
* GTP => 3',5'-Cyclic GMP. GTP <=> 3',5'-Cyclic GMP + Diphosphate (R00434, EC 4.6.1.1). Catalysed by adenylate cyclase: E3227_03155.
* IDP <=> ITP. ATP + IDP <=> ADP + ITP (R00722, EC 2.7.4.6). Catalysed by nucleoside-diphosphate kinase: E3227_06570.
* ITP => IMP. ITP + H2O <=> IMP + Diphosphate (R00720, EC 3.6.1.66). Catalysed by XTP/dITP diphosphohydrolase: rdgB.
* alpha-D-Ribose 1-phosphate <=> D-Ribose 5-phosphate (R01057, EC 5.4.2.2). Catalysed by phosphoglucomutase: E3227_06035.
* XTP => Xanthosine 5'-phosphate. XTP + H2O <=> Xanthosine 5'-phosphate + Diphosphate (R02720, EC 3.6.1.66). Catalysed by XTP/dITP diphosphohydrolase: rdgB.
* dIDP <=> dITP. ATP + dIDP <=> ADP + dITP (R03530, EC 2.7.4.6). Catalysed by nucleoside-diphosphate kinase: E3227_06570.
* dITP => 2'-Deoxyinosine 5'-phosphate. dITP + H2O <=> 2'-Deoxyinosine 5'-phosphate + Diphosphate (R03531, EC 3.6.1.66). Catalysed by XTP/dITP diphosphohydrolase: rdgB.
* Sulfate => Adenylyl sulfate. ATP + Sulfate <=> Diphosphate + Adenylyl sulfate (R00529, EC 2.7.7.4). Catalysed by sulfate adenylyltransferase subunit 1: E3227_05130; sulfate adenylyltransferase subunit 2: E3227_05125.

Modules complete in this genome
* De novo purine biosynthesis, PRPP + glutamine => IMP (M00048)
* Adenine ribonucleotide biosynthesis, IMP => ADP,ATP (M00049)
* Guanine ribonucleotide biosynthesis, IMP => GDP,GTP (M00050)
* Deoxyribonucleotide biosynthesis, ADP/GDP/CDP/UDP => dATP/dGTP/dCTP/dUTP (M00053)
* PRPP biosynthesis, ribose-5P => PRPP (M00005)
